L-cysteine biosynthesis in Aedoeadaptatus ivorii

Class: Amino-acid biosynthesis. Proteins placed by automatic annotation (unreviewed entries).

Sub-pathway: L-cysteine from L-serine
Step 1 of 2: serine O-acetyltransferase (EC 2.3.1.30). Genes: cysE (NCTC13079_01530, A0A3S4YWC2)
  L-serine + acetyl-CoA = O-acetyl-L-serine + CoA [RHEA:24560]
Step 2 of 2: cysteine synthase (EC 2.5.1.47). Genes: cysK (NCTC13079_01531, A0A3S5AKG5)
  O-acetyl-L-serine + hydrogen sulfide = L-cysteine + acetate [RHEA:14829]
